Organism: Nippostrongylus brasiliensis. Proteins placed by automatic annotation (unreviewed entries).

Member: 3-hydroxyacyl-[acyl-carrier-protein] dehydratase (EC 4.2.1.59); 3-oxoacyl-[acyl-carrier-protein] reductase (EC 1.1.1.100); beta-ketoacyl-[acyl-carrier-protein] synthase I (EC 2.3.1.41); enoyl-[acyl-carrier-protein] reductase (NADPH, Re-specific) (EC 1.3.1.39); enoyl-[acyl-carrier-protein] reductase (EC 1.3.1.104); oleoyl-[acyl-carrier-protein] hydrolase (EC 3.1.2.14); [acyl-carrier-protein] S-acetyltransferase (EC 2.3.1.38). Genes: NBR_LOCUS15938 (A0A158R2H6)
  a (3R)-hydroxyacyl-[ACP] = a (2E)-enoyl-[ACP] + H2O [RHEA:13097]
  (3R)-hydroxydecanoyl-[ACP] = (2E)-decenoyl-[ACP] + H2O [RHEA:41860]
  a (3R)-hydroxyacyl-[ACP] + NADP(+) = a 3-oxoacyl-[ACP] + NADPH + H(+) [RHEA:17397]
  a fatty acyl-[ACP] + malonyl-[ACP] + H(+) = a 3-oxoacyl-[ACP] + holo-[ACP] + CO2 [RHEA:22836]
  dodecanoyl-[ACP] + malonyl-[ACP] + H(+) = 3-oxotetradecanoyl-[ACP] + holo-[ACP] + CO2 [RHEA:41884]
  octanoyl-[ACP] + malonyl-[ACP] + H(+) = 3-oxodecanoyl-[ACP] + holo-[ACP] + CO2 [RHEA:41852]
  hexanoyl-[ACP] + malonyl-[ACP] + H(+) = 3-oxooctanoyl-[ACP] + holo-[ACP] + CO2 [RHEA:41836]
  tetradecanoyl-[ACP] + malonyl-[ACP] + H(+) = 3-oxohexadecanoyl-[ACP] + holo-[ACP] + CO2 [RHEA:41900]
  decanoyl-[ACP] + malonyl-[ACP] + H(+) = 3-oxododecanoyl-[ACP] + holo-[ACP] + CO2 [RHEA:41868]
  butanoyl-[ACP] + malonyl-[ACP] + H(+) = 3-oxohexanoyl-[ACP] + holo-[ACP] + CO2 [RHEA:41820]
  a 2,3-saturated acyl-[ACP] + NADP(+) = a (2E)-enoyl-[ACP] + NADPH + H(+) [RHEA:22564]
  (3R)-hydroxyhexadecanoyl-[ACP] = (2E)-hexadecenoyl-[ACP] + H2O [RHEA:41908]
  3-oxobutanoyl-[ACP] + NADPH + H(+) = (3R)-hydroxybutanoyl-[ACP] + NADP(+) [RHEA:41804]
  3-oxohexadecanoyl-[ACP] + NADPH + H(+) = (3R)-hydroxyhexadecanoyl-[ACP] + NADP(+) [RHEA:41904]
  (2E)-butenoyl-[ACP] + NADPH + H(+) = butanoyl-[ACP] + NADP(+) [RHEA:41812]
  (3R)-hydroxydodecanoyl-[ACP] = (2E)-dodecenoyl-[ACP] + H2O [RHEA:41876]
  (3R)-hydroxybutanoyl-[ACP] = (2E)-butenoyl-[ACP] + H2O [RHEA:41808]
  (3R)-hydroxyhexanoyl-[ACP] = (2E)-hexenoyl-[ACP] + H2O [RHEA:41828]
  3-oxodecanoyl-[ACP] + NADPH + H(+) = (3R)-hydroxydecanoyl-[ACP] + NADP(+) [RHEA:41856]
  3-oxooctanoyl-[ACP] + NADPH + H(+) = (3R)-hydroxyoctanoyl-[ACP] + NADP(+) [RHEA:41840]
  (3R)-hydroxyoctanoyl-[ACP] = (2E)-octenoyl-[ACP] + H2O [RHEA:41844]
  (3R)-hydroxytetradecanoyl-[ACP] = (2E)-tetradecenoyl-[ACP] + H2O [RHEA:41892]
  3-oxohexanoyl-[ACP] + NADPH + H(+) = (3R)-hydroxyhexanoyl-[ACP] + NADP(+) [RHEA:41824]
  hexadecanoyl-[ACP] + malonyl-[ACP] + H(+) = 3-oxooctadecanoyl-[ACP] + holo-[ACP] + CO2 [RHEA:41916]
  tetradecanoyl-[ACP] + H2O = tetradecanoate + holo-[ACP] + H(+) [RHEA:30123]
  (2E)-octenoyl-[ACP] + NADPH + H(+) = octanoyl-[ACP] + NADP(+) [RHEA:41848]
  (3R)-hydroxyoctadecanoyl-[ACP] = (2E)-octadecenoyl-[ACP] + H2O [RHEA:41924]
  acetyl-[ACP] + malonyl-[ACP] + H(+) = 3-oxobutanoyl-[ACP] + holo-[ACP] + CO2 [RHEA:41800]
  3-oxotetradecanoyl-[ACP] + NADPH + H(+) = (3R)-hydroxytetradecanoyl-[ACP] + NADP(+) [RHEA:41888]
  (2E)-tetradecenoyl-[ACP] + NADPH + H(+) = tetradecanoyl-[ACP] + NADP(+) [RHEA:41896]
  3-oxododecanoyl-[ACP] + NADPH + H(+) = (3R)-hydroxydodecanoyl-[ACP] + NADP(+) [RHEA:41872]
  (2E)-octadecenoyl-[ACP] + NADPH + H(+) = octadecanoyl-[ACP] + NADP(+) [RHEA:41928]
  holo-[ACP] + acetyl-CoA = acetyl-[ACP] + CoA [RHEA:41788]
  hexadecanoyl-[ACP] + H2O = hexadecanoate + holo-[ACP] + H(+) [RHEA:41932]
  3-oxooctadecanoyl-[ACP] + NADPH + H(+) = (3R)-hydroxyoctadecanoyl-[ACP] + NADP(+) [RHEA:41920]
  (2E)-hexenoyl-[ACP] + NADPH + H(+) = hexanoyl-[ACP] + NADP(+) [RHEA:41832]
  (2E)-hexadecenoyl-[ACP] + NADPH + H(+) = hexadecanoyl-[ACP] + NADP(+) [RHEA:41912]
  (2E)-decenoyl-[ACP] + NADPH + H(+) = decanoyl-[ACP] + NADP(+) [RHEA:41864]
  (2E)-dodecenoyl-[ACP] + NADPH + H(+) = dodecanoyl-[ACP] + NADP(+) [RHEA:41880]
Member: very-long-chain 3-oxoacyl-CoA synthase (EC 2.3.1.199). Genes: NBR_LOCUS2530 (A0A0N4XJ26), NBR_LOCUS3124 (A0A0N4XKS1), NBR_LOCUS6849 (A0A0N4XVL2), NBR_LOCUS9839 (A0A0N4Y2B1), NBR_LOCUS13971 (A0A0N4YBU7), NBR_LOCUS15967 (A0A0N4YGM2), NBR_LOCUS17370 (A0A0N4YK33), NBR_LOCUS21274 (A0A0N4YVK1), NBR_LOCUS22087 (A0A0N4YXW4)
  a very-long-chain acyl-CoA + malonyl-CoA + H(+) = a very-long-chain 3-oxoacyl-CoA + CO2 + CoA [RHEA:32727]
Member: very-long-chain (3R)-3-hydroxyacyl-CoA dehydratase (EC 4.2.1.134). Genes: NBR_LOCUS6414 (A0A0N4XUL5), NBR_LOCUS22504 (A0A0N4YZ31)
  a very-long-chain (3R)-3-hydroxyacyl-CoA = a very-long-chain (2E)-enoyl-CoA + H2O [RHEA:45812]
Other members. Genes: NBR_LOCUS7810 (A0A0N4XXR9), NBR_LOCUS10570 (A0A0N4Y3Z1)

Pathway: fatty acid biosynthesis (lipid metabolism) in Nippostrongylus brasiliensis.
